# Vesicle trafficking > post-Golgi trafficking > clathrin coated vesicle (CCV) machinery > AP-3 cargo adaptor complex > large subunit beta (AP3B)

Organism: Citrus clementina
Source: MapMan bin assignment (PLAZA 5.0)

Genes assigned to this bin (1):
- LOC18044282 (AP3-complex subunit beta-A)

Identifier: 22.3.1.4.2
Parent bin: Vesicle trafficking > post-Golgi trafficking > clathrin coated vesicle (CCV) machinery > AP-3 cargo adaptor complex
